S-adenosyl-L-methionine biosynthesis in Phycicoccus elongatus Lp2

Class: Amino-acid biosynthesis. Proteins placed by automatic annotation (unreviewed entries).

Sub-pathway: S-adenosyl-L-methionine from L-methionine
Step 1 of 1: methionine adenosyltransferase (EC 2.5.1.6). Genes: metK (BN10_550006, N0E0B7), metK (BN10_980002, N0E3N7)
  L-methionine + ATP + H2O = S-adenosyl-L-methionine + phosphate + diphosphate [RHEA:21080]
